Photosynthesis > photophosphorylation > linear electron flow
Magnolia biondii, MapMan bin assignment (PLAZA 5.0)

Identifier: 1.1.5
Parent bin: Photosynthesis > photophosphorylation
Child terms with annotated genes: Photosynthesis > photophosphorylation > linear electron flow > ferredoxin electron carrier activities (5); Photosynthesis > photophosphorylation > linear electron flow > ferredoxin-NADP reductase (FNR) activity (4)

Photosynthesis > photophosphorylation > linear electron flow > ferredoxin electron carrier activities (5):
MBI09_g05946_MAGBIO MBI17_g08346_MAGBIO MBI09_g05947_MAGBIO MBI05_g31233_MAGBIO MBI18_g03873_MAGBIO

Photosynthesis > photophosphorylation > linear electron flow > ferredoxin-NADP reductase (FNR) activity (4):
- MBI06_g29328_MAGBIO
- MBI07_g07335_MAGBIO
- MBI06_g46728_MAGBIO
- MBI05_g05280_MAGBIO
